A KEGG organism pathway
Organism: Meriones unguiculatus (Mongolian gerbil) (Eukaryotes > Animals > Mammals > Rodents)
Genes are placed on KEGG's reference pathway by orthology. The organism may not use every step.

## Genes
- Ide (110545280): insulin-degrading enzyme isoform X1 [K01408; EC 3.4.24.56]
- Tnfrsf14 (110560503): tumor necrosis factor receptor superfamily member 14 isoform X2 [K05152]
- Nectin1 (110548549): nectin-1 [K06081]
- Itga5 (110557599): integrin alpha-5 isoform X1 [K06484]
- Itgb3 (110545659): integrin beta-3 [K06493]
- Nectin2 (110551530): nectin-2 isoform X1 [K06531]
- Igf2r (110541065): cation-independent mannose-6-phosphate receptor [K06564]

This pathway is Virion - Herpesvirus - Meriones unguiculatus (Mongolian gerbil).
KEGG pathway mun03266
Class: Genetic Information Processing > Information processing in viruses
